Regulon: Cc02_g11910 targets
Species: Coffea canephora
Database: PlantRegMap
Method: promoter scan with the factor's binding motif, no further support

Genes with the motif in their promoter (319):
Cc01_g20830, Cc11_g02790, Cc02_g31900, Cc06_g18450, Cc00_g19810, Cc05_g07990, Cc08_g16450, Cc11_g11510, Cc07_g19360, Cc06_g08060, Cc11_g16810, Cc10_g01820, Cc10_g11290, Cc01_g09030, Cc01_g04310, Cc04_g12390, Cc05_g15230, Cc04_g16730, Cc02_g08170, Cc08_g05770, Cc07_g04040, Cc00_g07020, Cc02_g08070, Cc00_g06470, Cc06_g15570,
Cc02_g15990, Cc07_g18890, Cc08_g17080, Cc03_g08480, Cc06_g12370, Cc03_g01880, Cc10_g06990, Cc03_g00560, Cc04_g14060, Cc00_g22530, Cc02_g12780, Cc08_g05560, Cc07_g18040, Cc01_g14160, Cc04_g02290, Cc02_g15220, Cc06_g17790, Cc00_g09900, Cc00_g25740, Cc02_g22100, Cc02_g03440, Cc09_g09680, Cc07_g19560, Cc06_g11470, Cc02_g17240,
Cc01_g12930, Cc00_g21330, Cc04_g12050, Cc02_g31350, Cc02_g28140, Cc02_g02930, Cc03_g15900, Cc09_g07460, Cc05_g16520, Cc02_g22930, Cc07_g07840, Cc01_g04550, Cc07_g19620, Cc10_g03810, Cc02_g37520, Cc09_g10210, Cc02_g11070, Cc00_g12440, Cc01_g00260, Cc02_g22480, Cc03_g09830, Cc02_g03770, Cc04_g07540, Cc04_g14020, Cc11_g01040,
Cc01_g01230, Cc05_g02060, Cc11_g00230, Cc05_g03130, Cc10_g07580, Cc02_g36630, Cc02_g31000, Cc00_g04750, Cc02_g04780, Cc01_g19410, Cc11_g01900, Cc10_g15510, Cc07_g18420, Cc11_g05910, Cc00_g20500, Cc00_g06970, Cc00_g31700, Cc07_g09040, Cc08_g11160, Cc03_g13200, Cc11_g04860, Cc06_g05140, Cc00_g08310, Cc01_g03850, Cc10_g00150,
Cc07_g12160, Cc02_g38200, Cc11_g06330, Cc03_g04210, Cc08_g06350, Cc09_g10240, Cc11_g00360, Cc09_g00220, Cc05_g11580, Cc10_g08670, Cc01_g03990, Cc11_g14840, Cc03_g05780, Cc02_g33760, Cc05_g05460, Cc02_g14050, Cc05_g13080, Cc11_g11450, Cc07_g02970, Cc07_g10460, Cc00_g27080, Cc07_g00200, Cc06_g06490, Cc00_g24740, Cc08_g06570,
Cc07_g03870, Cc04_g02900, Cc04_g11590, Cc07_g14870, Cc11_g06340, Cc09_g03290, Cc06_g13130, Cc04_g10730, Cc06_g23750, Cc03_g03210, Cc02_g18410, Cc00_g33250, Cc00_g29710, Cc00_g35060, Cc11_g14430, Cc00_g25210, Cc04_g10560, Cc11_g06180, Cc06_g09560, Cc00_g08850, Cc02_g27870, Cc00_g00040, Cc03_g04260, Cc06_g07200, Cc04_g12670,
Cc03_g09840, Cc03_g03610, Cc11_g15980, Cc07_g18030, Cc00_g30470, Cc00_g01110, Cc08_g04200, Cc01_g04340, Cc11_g01410, Cc06_g22420, Cc02_g03030, Cc04_g09470, Cc10_g04380, Cc11_g09970, Cc05_g10310, Cc09_g02320, Cc05_g01020, Cc08_g14660, Cc08_g03010, Cc00_g11230, Cc11_g16710, Cc00_g18480, Cc03_g00900, Cc07_g04190, Cc00_g24110,
Cc00_g02700, Cc05_g01830, Cc00_g28260, Cc06_g23220, Cc11_g16520, Cc07_g18860, Cc00_g31770, Cc04_g12510, Cc09_g06630, Cc00_g23600, Cc00_g29770, Cc04_g12060, Cc00_g25990, Cc11_g16300, Cc06_g15200, Cc07_g06290, Cc00_g02980, Cc07_g14900, Cc09_g06220, Cc03_g11730, Cc06_g11060, Cc04_g02590, Cc02_g38510, Cc06_g05760, Cc03_g11690,
Cc06_g21820, Cc06_g21340, Cc00_g24270, Cc03_g13190, Cc02_g10170, Cc07_g04670, Cc00_g31100, Cc00_g08660, Cc09_g09460, Cc06_g22610, Cc06_g03380, Cc03_g14680, Cc02_g15530, Cc08_g12380, Cc06_g12070, Cc11_g03710, Cc00_g29110, Cc03_g13210, Cc02_g16500, Cc03_g02650, Cc04_g07850, Cc03_g07330, Cc07_g00150, Cc03_g06190, Cc07_g12550,
Cc11_g05040, Cc05_g05220, Cc05_g06110, Cc04_g14850, Cc00_g26790, Cc03_g13230, Cc11_g00400, Cc04_g11830, Cc01_g16300, Cc08_g09510, Cc02_g06020, Cc04_g08300, Cc02_g38330, Cc07_g11020, Cc02_g30200, Cc01_g12350, Cc11_g16450, Cc07_g13040, Cc01_g07850, Cc00_g02000, Cc08_g15230, Cc04_g09690, Cc02_g05520, Cc07_g17550, Cc00_g00980,
Cc02_g25060, Cc02_g00510, Cc00_g22110, Cc05_g00470, Cc11_g09320, Cc01_g18600, Cc08_g12260, Cc06_g00890, Cc01_g19330, Cc08_g16710, Cc08_g16130, Cc08_g06970, Cc05_g09140, Cc01_g09980, Cc02_g05590, Cc07_g04560, Cc02_g28800, Cc05_g03960, Cc03_g12700, Cc07_g00480, Cc03_g13180, Cc00_g05820, Cc11_g10070, Cc03_g09790, Cc11_g03510,
Cc11_g10100, Cc05_g14810, Cc11_g00880, Cc02_g36170, Cc11_g13640, Cc00_g09500, Cc00_g17420, Cc02_g27530, Cc11_g08150, Cc00_g15980, Cc02_g20330, Cc00_g09130, Cc08_g10540, Cc03_g11800, Cc11_g17120, Cc09_g02660, Cc04_g03170, Cc03_g13220, Cc05_g03930, Cc00_g07280, Cc02_g05400, Cc07_g17580, Cc03_g00200, Cc00_g00450, Cc00_g02740,
Cc02_g22320, Cc02_g37080, Cc04_g13110, Cc10_g07440, Cc08_g00970, Cc03_g11340, Cc00_g13000, Cc07_g14690, Cc00_g07430, Cc01_g08980, Cc03_g06410, Cc04_g05810, Cc00_g02430, Cc08_g04660, Cc03_g12270, Cc07_g02710, Cc02_g17400, Cc01_g06050, Cc00_g31030
